A KEGG organism pathway
Organism: Mycoplasmopsis bovigenitalium (Prokaryotes > Bacteria > Mycoplasmatota > Mycoplasmopsis)
Derived from the reference map by orthology, which does not show that the pathway is active here.

[Reaction sequence 1]
1. UDP-glucose <=> UDP-alpha-D-galactose (R00291, EC 5.1.3.2). Catalysed by UDP-glucose 4-epimerase: MBVG596_0050.
2. UDP-alpha-D-galactose <=> UDP-alpha-D-galactofuranose (R00505, EC 5.4.99.9). Catalysed by UDP-galactopyranose mutase: MBVG596_0051.

[Reaction sequence 2 (genes listed for only part of it)]
1. alpha-D-Glucose => alpha-D-Glucose 6-phosphate. Reaction R01786 or R02189. No gene is listed for this step.
2. alpha-D-Glucose 6-phosphate <=> D-Glucose 1-phosphate. D-Glucose 1-phosphate <=> alpha-D-Glucose 6-phosphate (R00959, EC 5.4.2.2). Catalysed by phosphoglucomutase: MBVG596_0220.
3. D-Glucose 1-phosphate <=> UDP-glucose. UTP + D-Glucose 1-phosphate <=> Diphosphate + UDP-glucose (R00289, EC 2.7.7.9). Catalysed by UTP--glucose-1-phosphate uridylyltransferase: MBVG596_0542.

[Further reactions]
alpha-D-Glucose 6-phosphate <=> beta-D-Fructose 6-phosphate (R02740, EC 5.3.1.9). Catalysed by glucose-6-phosphate isomerase: MBVG596_0336, MBVG596_0337.
alpha-D-Glucose 6-phosphate <=> D-Fructose 6-phosphate (R13199, EC 5.3.1.9). Catalysed by glucose-6-phosphate isomerase: MBVG596_0336, MBVG596_0337.
UDP-L-arabinose <=> UDP-L-arabinofuranose (R09009, EC 5.4.99.9). Catalysed by UDP-galactopyranose mutase: MBVG596_0051.

The pathway described above: Amino sugar and nucleotide sugar metabolism - Mycoplasmopsis bovigenitalium
KEGG pathway mbov00520
Class: Metabolism > Glycan biosynthesis and metabolism

[Modules complete in this genome]
UDP-Galf biosynthesis, UDP-Glc => UDP-Galf (M01004)
